Guanine degradation in Pistricoccus aurantiacus

Class: Purine metabolism. Proteins placed by automatic annotation (unreviewed entries).

Sub-pathway: xanthine from guanine
Step 1 of 1: guanine deaminase (EC 3.5.4.3). Genes: guaD (FGL86_11395, A0A5B8SXR5)
  guanine + H2O + H(+) = xanthine + NH4(+) [RHEA:14665]
